Organism: Zea mays Ky21
Source: MaizeGDB_E2P2_Ky21 E2P2 pathway table (computationally predicted pathway/genome database)

Steps:
1. a [glycerolipid]-palmitate + dioxygen + 2 reduced ferredoxin [iron-sulfur] cluster + 2 H+ => a [glycerolipid]-(7Z)-hexadecenoate + 2 H2O + 2 oxidized ferredoxin [iron-sulfur] cluster (EC 1.14.19.42)
   no enzyme is linked to this step in the database
2. a [glycerolipid]-(7Z)-hexadecenoate + 2 reduced ferredoxin [iron-sulfur] cluster + dioxygen + 2 H+ => a [glycerolipid]-(7Z,10Z)-hexadecadienoate + 2 oxidized ferredoxin [iron-sulfur] cluster + 2 H2O (EC 1.14.19.23)
   enzyme: acyl-lipid (n+3)-(Z)-desaturase (ferredoxin), encoded by Zm00031ab042780
3. a [glycerolipid]-(7Z,10Z)-hexadecadienoate + dioxygen + 2 reduced ferredoxin [iron-sulfur] cluster + 2 H+ => a [glycerolipid]-(7Z,10Z,13Z)-hexadecatrienoate + 2 H2O + 2 oxidized ferredoxin [iron-sulfur] cluster (EC 1.14.19.35)
   enzyme: sn-2 acyl-lipid omega-3 desaturase (ferredoxin), encoded by Zm00031ab013740, Zm00031ab115920, Zm00031ab412840

Genes (4): Zm00031ab042780, Zm00031ab013740, Zm00031ab115920, Zm00031ab412840

This is the pathway (7Z,10Z,13Z)-hexadecatrienoate biosynthesis

Identifier: PWY-7590
Pathway class: Polyunsaturated Fatty Acid Biosynthesis
Evidence in the reference record: computational

Summary (from the reference record of this pathway):
Plants that accumulate (7Z,10Z,13Z)-hexadeca-7,10,13-trienoate are termed 16:3 plants and include Brassica napus (rape), Spinacia oleracea (spinach), and Arabidopsis thaliana. In these plants, (7Z,10Z,13Z)-hexadeca-7,10,13-trienoate is the second-most-abundant fatty acid after α-linolenate, and can comprise up to 30% of the total fatty acid [PMID 3741384]. This polyunsaturated fatty acid is confined to the sn-2 position of monogalactosyldiacylglycerol (MGDG) and is a functional component of thylakoid membranes. (7Z,10Z,13Z)-Hexadecatrienoate is produced from palmitate which is incorporated into the lipid in a three-step desaturation pathway. The three desaturation reactions are catalyzed sequentially by ADS3, FAD6 [PMID 15377388], and FAD7 [PMID 8226956] or FAD8 [PMID 12232435].
